Organism: Phallusia mammillata. Proteins placed by automatic annotation (unreviewed entries).

Sub-pathway: L-cysteine from L-homocysteine and L-serine
Step 1 of 2: cystathionine beta-synthase (EC 4.2.1.22). Genes: Cbs-002 (A0A6F9D8Z1)
  L-homocysteine + L-serine = L,L-cystathionine + H2O [RHEA:10112]
Step 2 of 2: cystathionine gamma-lyase (EC 4.4.1.1); homocysteine desulfhydrase (EC 4.4.1.2). Genes: Cth-002 (A0A6F9DAR2)
  L,L-cystathionine + H2O = 2-oxobutanoate + L-cysteine + NH4(+) [RHEA:14005]
  L-homocysteine + H2O = 2-oxobutanoate + hydrogen sulfide + NH4(+) + H(+) [RHEA:14501]
  L-cysteine + H2O = hydrogen sulfide + pyruvate + NH4(+) + H(+) [RHEA:24931]
  L-homoserine = 2-oxobutanoate + NH4(+) [RHEA:24923]
  L-selenocystathionine + H2O = L-selenocysteine + 2-oxobutanoate + NH4(+) [RHEA:31151]

Not placed at a step:
Other members. Genes: Cth-001 (A0A6F9D9I2)

Pathway: L-cysteine biosynthesis (amino-acid biosynthesis) in Phallusia mammillata.
